Organism: Olea europaea
Source: MapMan bin assignment (PLAZA 5.0)

Genes assigned to this bin (2):
- Oeu014362.2
- Oeu046935.1

MapMan bin: Cell cycle organisation > mitosis and meiosis > chromosome segregation > centromere assembly and maintenance > chromosome passenger complex (CPC) > component INCENP/WYRD
Identifier: 13.3.2.2.1.2
Parent bin: Cell cycle organisation > mitosis and meiosis > chromosome segregation > centromere assembly and maintenance > chromosome passenger complex (CPC)
